Pathway: Ribosome - Dissulfurispira thermophila
KEGG pathway dtp03010
Organism: Dissulfurispira thermophila (Prokaryotes > Bacteria > Nitrospirota > Dissulfurispira)
Genes are placed on KEGG's reference pathway by orthology. The organism may not use every step.
Class: Genetic Information Processing > Translation

Genes
* JZK55_r00010: 5S ribosomal RNA [K01985]
* JZK55_03130: 30S ribosomal protein S1 [K02945]
* rpsB (JZK55_19090): 30S ribosomal protein S2 [K02967]
* rpsC (JZK55_04450): 30S ribosomal protein S3 [K02982]
* rpsD (JZK55_04630): 30S ribosomal protein S4 [K02986]
* rpsE (JZK55_04560): 30S ribosomal protein S5 [K02988]
* rpsF (JZK55_20070): 30S ribosomal protein S6 [K02990]
* rpsG (JZK55_04350): 30S ribosomal protein S7 [K02992]
* rpsH (JZK55_04530): 30S ribosomal protein S8 [K02994]
* rplI1 (JZK55_16960): 30S ribosomal protein S9 [K02996]
* rpsJ (JZK55_04380): 30S ribosomal protein S10 [K02946]
* rpsK (JZK55_04620): 30S ribosomal protein S11 [K02948]
* rpsL (JZK55_04340): 30S ribosomal protein S12 [K02950]
* rpsM (JZK55_04610): 30S ribosomal protein S13 [K02952]
* rpsZ (JZK55_04520): 30S ribosomal protein S14 type Z [K02954]
* rpsO (JZK55_20940): 30S ribosomal protein S15 [K02956]
* rpsP (JZK55_16130): 30S ribosomal protein S16 [K02959]
* rpsQ (JZK55_04480): 30S ribosomal protein S17 [K02961]
* rpsR (JZK55_20050): 30S ribosomal protein S18 [K02963]
* rpsS (JZK55_04430): 30S ribosomal protein S19 [K02965]
* rpsT (JZK55_01640): 30S ribosomal protein S20 [K02968]
* rpsU (JZK55_06720): 30S ribosomal protein S21 [K02970]
* rplA (JZK55_06420): 50S ribosomal protein L1 [K02863]
* rplB (JZK55_04420): 50S ribosomal protein L2 [K02886]
* rplC (JZK55_04390): 50S ribosomal protein L3 [K02906]
* rplD (JZK55_04400): 50S ribosomal protein L4 [K02926]
* rplE (JZK55_04510): 50S ribosomal protein L5 [K02931]
* rplF (JZK55_04540): 50S ribosomal protein L6 [K02933]
* rplI (JZK55_16470): 50S ribosomal protein L9 [K02939]
* JZK55_06430: 50S ribosomal protein L10 [K02864]
* rplK (JZK55_06410): 50S ribosomal protein L11 [K02867]
* rplL (JZK55_06440): 50S ribosomal protein L7/L12 [K02935]
* rplM1 (JZK55_16970): 50S ribosomal protein L13 [K02871]
* rplN (JZK55_04490): 50S ribosomal protein L14 [K02874]
* rplO (JZK55_04570): 50S ribosomal protein L15 [K02876]
* rplP (JZK55_04460): 50S ribosomal protein L16 [K02878]
* rplQ (JZK55_04650): 50S ribosomal protein L17 [K02879]
* rplR (JZK55_04550): 50S ribosomal protein L18 [K02881]
* rplS (JZK55_16090): 50S ribosomal protein L19 [K02884]
* rplT (JZK55_17940): 50S ribosomal protein L20 [K02887]
* rplU (JZK55_10460): 50S ribosomal protein L21 [K02888]
* rplV (JZK55_04440): 50S ribosomal protein L22 [K02890]
* rplW (JZK55_04410): 50S ribosomal protein L23 [K02892]
* rplX (JZK55_04500): 50S ribosomal protein L24 [K02895]
* rplY (JZK55_12970): 50S ribosomal protein L25 [K02897]
* rpmA (JZK55_10470): 50S ribosomal protein L27 [K02899]
* rpmB (JZK55_04780): 50S ribosomal protein L28 [K02902]
* rpmC (JZK55_04470): 50S ribosomal protein L29 [K02904]
* rpmE (JZK55_21750): 50S ribosomal protein L31 [K02909]
* rpmF (JZK55_14250): 50S ribosomal protein L32 [K02911]
* rpmH (JZK55_21190): 50S ribosomal protein L34 [K02914]
* rpmI (JZK55_17950): 50S ribosomal protein L35 [K02916]
